EMBL GEMs Erwinia mallotivora BT MARDI: Glyoxylate Metabolism
Organism: Erwinia mallotivora BT MARDI
4 reactions and 4 genes.
The model file names no subsystems; reactions are grouped by the subsystem or pathway that their identifiers have in BiGG, VMH, KEGG or MetaCyc, so a group may be only a fragment of its pathway.

- 2 Glyoxylate + H+ → 2-Hydroxy-3-oxopropanoate + CO2 in the cytosol. Glyoxalate carboligase (EC 4.1.1.47), no gene assigned.
- ATP + (R)-Glycerate → 3-Phospho-D-glycerate + ADP + H+ in the cytosol. Glycerate kinase (EC 2.7.1.31), encoded by WP_034938508.1.
- Glyoxylate + H+ + NADH → Glycolate + NAD+ in the cytosol. Glycolate dehydrogenase (NAD) (EC 1.1.1.79), encoded by WP_034934066.1 or WP_034935697.1 or WP_052018639.1.
- Glyoxylate + H+ + NADPH → Glycolate + NADP+ in the cytosol. Glycolate dehydrogenase (NADP) (EC 1.1.1.79), encoded by WP_034935697.1 or WP_052018639.1.

Genes: WP_034938508.1, WP_034934066.1, WP_034935697.1, WP_052018639.1